# Glycosphingolipid biosynthesis - ganglio series - Arvicola amphibius (Eurasian water vole)
KEGG pathway aamp00604
Organism: Arvicola amphibius (Eurasian water vole) (Eukaryotes > Animals > Mammals > Rodents)
The steps and any description are KEGG's general ones. This genome's genes are matched to them by orthology.
Class: Metabolism > Glycan biosynthesis and metabolism

[Glycosphingolipid biosynthesis, ganglio series, LacCer => GT3 (module M00069, complete in this genome)]
1. Lactosylceramide => GM3. CMP-N-acetylneuraminate + Lactosylceramide <=> CMP + GM3 (R05937, EC 2.4.3.9). Catalysed by lactosylceramide alpha-2,3-sialyltransferase (sialyltransferase 9): St3gal5 (119807969).
2. GM3 => GD3. CMP-N-acetylneuraminate + GM3 <=> CMP + GD3 (R05940, EC 2.4.3.8). Catalysed by alpha-N-acetylneuraminate alpha-2,8-sialyltransferase (sialyltransferase 8A): St8sia1 (119808271).
3. GD3 => GT3. CMP-N-acetylneuraminate + GD3 <=> CMP + GT3 (R05947, EC 2.4.3.8). Catalysed by alpha-N-acetyl-neuraminate alpha-2,8-sialyltransferase (sialyltransferase 8E): St8sia5 (119815387); alpha-N-acetylneuraminate alpha-2,8-sialyltransferase (sialyltransferase 8A): St8sia1.

[Further reactions]
  Lactosylceramide => GA2. UDP-N-acetyl-D-galactosamine + Lactosylceramide <=> UDP + GA2 (R05938, EC 2.4.1.92). Catalysed by (N-Acetylneuraminyl)-galactosylglucosylceramide N-acetylgalactosaminyltransferase: B4galnt1 (119803561).
  GA2 => Asialo-GM1. UDP-D-galactose + GA2 <=> UDP + Asialo-GM1 (R05956, EC 2.4.1.62). Catalysed by ganglioside galactosyltransferase: B3galt4 (119823302).
  Asialo-GM1 => GM1b. CMP-N-acetylneuraminate + Asialo-GM1 <=> CMP + GM1b (R05957, EC 2.4.3.2). Catalysed by beta-galactoside alpha-2,3-sialyltransferase (sialyltransferase 4A): St3gal1 (119822368); beta-galactoside alpha-2,3-sialyltransferase (sialyltransferase 4B): St3gal2 (119801682).
  GM1b => GD1c. CMP-N-acetylneuraminate + GM1b <=> CMP + GD1c (R05958). Catalysed by alpha-N-acetyl-neuraminate alpha-2,8-sialyltransferase (sialyltransferase 8E): St8sia5.
  GM1b => GD1a. CMP-N-acetylneuraminate + GM1b <=> CMP + GD1a (R05959, EC 2.4.3.7). Catalysed by N-acetylgalactosaminide alpha-2,6-sialyltransferase (sialyltransferase 7C): St6galnac3 (119801075); N-acetylgalactosaminide alpha-2,6-sialyltransferase (sialyltransferase 7D): St6galnac4 (119819693); N-acetylgalactosaminide alpha-2,6-sialyltransferase (sialyltransferase 7E): St6galnac5 (119801490); N-acetylgalactosaminide alpha-2,6-sialyltransferase (sialyltransferase 7F): St6galnac6 (119819170).
  GM3 => GM2. UDP-N-acetyl-D-galactosamine + GM3 <=> UDP + GM2 (R05939, EC 2.4.1.92). Catalysed by (N-Acetylneuraminyl)-galactosylglucosylceramide N-acetylgalactosaminyltransferase: B4galnt1.
  GM2 => GM1. UDP-D-galactose + GM2 <=> UDP + GM1 (R05941, EC 2.4.1.62). Catalysed by ganglioside galactosyltransferase: B3galt4.
  GM1 => GD1a. CMP-N-acetylneuraminate + GM1 <=> CMP + GD1a (R05942, EC 2.4.3.2). Catalysed by beta-galactoside alpha-2,3-sialyltransferase (sialyltransferase 4A): St3gal1; beta-galactoside alpha-2,3-sialyltransferase (sialyltransferase 4B): St3gal2.
  GD1a => GT1a. CMP-N-acetylneuraminate + GD1a <=> CMP + GT1a (R05943, EC 2.4.3.-). Catalysed by alpha-N-acetyl-neuraminate alpha-2,8-sialyltransferase (sialyltransferase 8E): St8sia5.
  GD1a => GT1aalpha. CMP-N-acetylneuraminate + GD1a <=> CMP + GT1aalpha (R05945). Catalysed by N-acetylgalactosaminide alpha-2,6-sialyltransferase (sialyltransferase 7F): St6galnac6.
  GM1 => GM2. GM1 + H2O <=> GM2 + D-Galactose (R06010, EC 3.2.1.23). Catalysed by beta-galactosidase: Glb1 (119810190).
  GM2 => GM3. GM2 + H2O <=> GM3 + N-Acetyl-D-galactosamine (R06004, EC 3.2.1.52). Catalysed by hexosaminidase: Hexa (119810409), Hexb (119810774).
  GD3 => GD2. UDP-N-acetyl-D-galactosamine + GD3 <=> UDP + GD2 (R05946, EC 2.4.1.92). Catalysed by (N-Acetylneuraminyl)-galactosylglucosylceramide N-acetylgalactosaminyltransferase: B4galnt1.
  GD2 => GD1b. UDP-D-galactose + GD2 <=> UDP + GD1b (R05948, EC 2.4.1.62). Catalysed by ganglioside galactosyltransferase: B3galt4.
  GD1b => GT1b. CMP-N-acetylneuraminate + GD1b <=> CMP + GT1b (R05949, EC 2.4.3.2). Catalysed by beta-galactoside alpha-2,3-sialyltransferase (sialyltransferase 4A): St3gal1; beta-galactoside alpha-2,3-sialyltransferase (sialyltransferase 4B): St3gal2.
  GT1b => GQ1b. CMP-N-acetylneuraminate + GT1b <=> CMP + GQ1b (R05950, EC 2.4.99.-). Catalysed by alpha-N-acetyl-neuraminate alpha-2,8-sialyltransferase (sialyltransferase 8E): St8sia5.
  GT1b => GQ1balpha. CMP-N-acetylneuraminate + GT1b <=> CMP + GQ1balpha (R05951). Catalysed by N-acetylgalactosaminide alpha-2,6-sialyltransferase (sialyltransferase 7F): St6galnac6.
  GT3 => GT2. UDP-N-acetyl-D-galactosamine + GT3 <=> UDP + GT2 (R05952, EC 2.4.1.92). Catalysed by (N-Acetylneuraminyl)-galactosylglucosylceramide N-acetylgalactosaminyltransferase: B4galnt1.
  GT2 => GT1c. UDP-D-galactose + GT2 <=> UDP + GT1c (R05953, EC 2.4.1.62). Catalysed by ganglioside galactosyltransferase: B3galt4.

[Other genes on the map]
  Slc33a1 (119826190): acetyl-coenzyme A transporter 1 isoform X1 [K03372; EC 2.3.1.-]

[Compounds on the reference map, across all species]
Lactosylceramide; GM3; GM2; GM1; GD1a; GT1a; GD3; GD2; GD1b; GT1b; GQ1b; GT3; GT2; GT1c; GQ1c; GP1c; GA2; Asialo-GM1; GM1b; GD1c; GD1a; GT1aalpha; GQ1balpha; GM2alpha; GM1alpha; GD1beta; Fucosyl-GM1; N-Acetylgalactosaminyl GM1b; N-Acetylgalactosaminyl GD1a; 9-O-Acetylated GD3; 9-O-Acetylated GT3

[Modules complete in this genome]
  Glycosphingolipid biosynthesis, ganglio series, LacCer => GT3 (M00069)

[Related pathways]
  Sphingolipid metabolism
